MapMan bin: Redox homeostasis > tocopherol biosynthesis > MPBQ-methyltransferase (VTE3)
Species: Arabidopsis thaliana
Database: MapMan bin assignment (MapMan store resource 532)
Identifier: 10.6.4
Parent bin: Redox homeostasis > tocopherol biosynthesis

Genes assigned to this bin (1):
- APG1 (S-adenosyl-L-methionine-dependent methyltransferases superfamily protein)
